L-arginine biosynthesis in Fusarium odoratissimum

Class: Amino-acid biosynthesis. Proteins placed by automatic annotation (unreviewed entries).

Sub-pathway: L-arginine from L-ornithine and carbamoyl phosphate
Step 3 of 3: argininosuccinate lyase (EC 4.3.2.1). Genes: FOC4_g10010268 (N1RE70)
  2-(N(omega)-L-arginino)succinate = fumarate + L-arginine [RHEA:24020]

Sub-pathway: N(2)-acetyl-L-ornithine from L-glutamate
Step 1 of 4: amino-acid N-acetyltransferase (EC 2.3.1.1). Genes: FOC4_g10006822 (N1RQM5)
  L-glutamate + acetyl-CoA = N-acetyl-L-glutamate + CoA + H(+) [RHEA:24292]
Step 1 of 4: amino-acid N-acetyltransferase (EC 2.3.1.1); glutamate N-acetyltransferase (EC 2.3.1.35). Genes: FOC4_g10012721 (N1RVV1)
  L-glutamate + acetyl-CoA = N-acetyl-L-glutamate + CoA + H(+) [RHEA:24292]
  N(2)-acetyl-L-ornithine + L-glutamate = N-acetyl-L-glutamate + L-ornithine [RHEA:15349]

Not placed at a step:
Other members. Genes: FOC4_g10006150 (N1RB76), FOC4_g10006297 (N1RBJ9), FOC4_g10007308 (N1RG01), FOC4_g10006149 (N1RK12), FOC4_g10012725 (N1RSH0)
